L-leucine biosynthesis in Methylobacterium currus

Class: Amino-acid biosynthesis. Proteins placed by automatic annotation (unreviewed entries).

Sub-pathway: L-leucine from 3-methyl-2-oxobutanoate
Step 1 of 4: 2-isopropylmalate synthase (EC 2.3.3.13). Genes: leuA (DA075_29415, A0A2R4WUG8)
  3-methyl-2-oxobutanoate + acetyl-CoA + H2O = (2S)-2-isopropylmalate + CoA + H(+) [RHEA:21524]
Step 2 of 4: 3-isopropylmalate dehydratase (EC 4.2.1.33). Genes: leuD (DA075_05070, A0A2R4WFS0), leuD (DA075_09400, A0A2R4WHS7), leuC (DA075_09395, A0A2R4WHT1), leuC (DA075_17615, A0A2R4WLX6)
  (2R,3S)-3-isopropylmalate = (2S)-2-isopropylmalate [RHEA:32287]
Step 3 of 4: 3-isopropylmalate dehydrogenase (EC 1.1.1.85). Genes: leuB (DA075_24670, A0A2R4WQ76)
  (2R,3S)-3-isopropylmalate + NAD(+) = 4-methyl-2-oxopentanoate + CO2 + NADH [RHEA:32271]
Step 4 of 4: branched-chain-amino-acid transaminase (EC 2.6.1.42). Genes: ilvE (DA075_24980, A0A2R4WQB9)
  L-isoleucine + 2-oxoglutarate = (S)-3-methyl-2-oxopentanoate + L-glutamate [RHEA:24801]
  L-valine + 2-oxoglutarate = 3-methyl-2-oxobutanoate + L-glutamate [RHEA:24813]
  L-leucine + 2-oxoglutarate = 4-methyl-2-oxopentanoate + L-glutamate [RHEA:18321]
